Pathway: Alanine, aspartate and glutamate metabolism - Peptacetobacter hiranonis
KEGG pathway phx00250
Organism: Peptacetobacter hiranonis (Prokaryotes > Bacteria > Clostridia > Peptacetobacter)
The steps and any description are KEGG's general ones. This genome's genes are matched to them by orthology.
Class: Metabolism > Amino acid metabolism

Reactions
* L-Glutamate => 4-Aminobutanoate. L-Glutamate <=> 4-Aminobutanoate + CO2 (R00261, EC 4.1.1.15). Catalysed by glutamate decarboxylase: gadB (KGNDJEFE_00552).
* L-Glutamate <=> Ammonia + 2-Oxoglutarate. L-Glutamate + NAD+ + H2O <=> 2-Oxoglutarate + Ammonia + NADH + H+ (R00243, EC 1.4.1.2). Catalysed by glutamate dehydrogenase: KGNDJEFE_00370.
* L-Glutamate <=> Ammonia + 2-Oxoglutarate. L-Glutamate + NADP+ + H2O <=> 2-Oxoglutarate + Ammonia + NADPH + H+ (R00248, EC 1.4.1.13). Catalysed by glutamate synthase (NADPH) small chain: gltD_1 (KGNDJEFE_01210), gltD_2 (KGNDJEFE_01414).
* L-Glutamine + 2-Oxoglutarate => L-Glutamate. 2 L-Glutamate + NADP+ <=> L-Glutamine + 2-Oxoglutarate + NADPH + H+ (R00114, EC 1.4.1.13). Catalysed by glutamate synthase (NADPH) small chain: gltD_1, gltD_2.
* L-Glutamate => L-Glutamine. ATP + L-Glutamate + Ammonia <=> ADP + Orthophosphate + L-Glutamine (R00253, EC 6.3.1.2). Catalysed by glutamine synthetase: glnA (KGNDJEFE_01464).
* L-Glutamine => Ammonia + L-Glutamate. L-Glutamine + H2O <=> L-Glutamate + Ammonia (R00256, EC 6.3.5.5). Catalysed by carbamoyl-phosphate synthase large subunit: carB_1 (KGNDJEFE_00292), carB_2 (KGNDJEFE_02185); carbamoyl-phosphate synthase small subunit: carA_1 (KGNDJEFE_00291), carA_2 (KGNDJEFE_02186).
* L-Glutamine => Carbamoyl phosphate. 2 ATP + L-Glutamine + HCO3- + H2O <=> 2 ADP + Orthophosphate + L-Glutamate + Carbamoyl phosphate (R00575, EC 6.3.5.5). Catalysed by carbamoyl-phosphate synthase large subunit: carB_1, carB_2; carbamoyl-phosphate synthase small subunit: carA_1, carA_2.
* 2-Oxoglutaramate => 2-Oxoglutarate. 2-Oxoglutaramate + H2O <=> 2-Oxoglutarate + Ammonia (R00269, EC 3.5.1.3). Catalysed by omega-amidase: KGNDJEFE_02121.
* L-Glutamine => D-Glucosamine 6-phosphate. L-Glutamine + D-Fructose 6-phosphate <=> L-Glutamate + D-Glucosamine 6-phosphate (R00768, EC 2.6.1.16). Catalysed by glutamine---fructose-6-phosphate transaminase (isomerizing): glmS (KGNDJEFE_00340).
* L-Glutamine => 5-Phosphoribosylamine. 5-Phosphoribosylamine + Diphosphate + L-Glutamate <=> L-Glutamine + 5-Phospho-alpha-D-ribose 1-diphosphate + H2O (R01072, EC 2.4.2.14). Catalysed by amidophosphoribosyltransferase: purF_2 (KGNDJEFE_02187), purF_3 (KGNDJEFE_02240).
* 2-Oxosuccinamate => Oxaloacetate. 2-Oxosuccinamate + H2O <=> Oxaloacetate + Ammonia (R00348, EC 3.5.1.3). Catalysed by omega-amidase: KGNDJEFE_02121.
* L-Aspartate <=> Oxaloacetate. L-Aspartate + 2-Oxoglutarate <=> Oxaloacetate + L-Glutamate (R00355, EC 2.6.1.1). Catalysed by aspartate aminotransferase: KGNDJEFE_01469, KGNDJEFE_02351.
* L-Aspartate => Oxaloacetate. L-Aspartate + H2O + Oxygen <=> Oxaloacetate + Ammonia + Hydrogen peroxide (R00357, EC 1.4.3.16). Catalysed by L-aspartate oxidase: nadB (KGNDJEFE_01786).
* L-Aspartate => L-Alanine. L-Aspartate <=> L-Alanine + CO2 (R00397, EC 4.1.1.12). Catalysed by aspartate 4-decarboxylase: asD (KGNDJEFE_01911).
* L-Aspartate => L-Asparagine. ATP + L-Aspartate + Ammonia <=> AMP + Diphosphate + L-Asparagine (R00483, EC 6.3.1.1). Catalysed by aspartate--ammonia ligase: asnA (KGNDJEFE_00812).
* L-Asparagine => L-Aspartate. L-Asparagine + H2O <=> L-Aspartate + Ammonia (R00485, EC 3.5.1.1). Catalysed by L-asparaginase: ansA (KGNDJEFE_01912).
* L-Aspartate => N6-(1,2-Dicarboxyethyl)-AMP. GTP + IMP + L-Aspartate <=> GDP + Orthophosphate + N6-(1,2-Dicarboxyethyl)-AMP (R01135, EC 6.3.4.4). Catalysed by adenylosuccinate synthase: purA (KGNDJEFE_02188).
* N6-(1,2-Dicarboxyethyl)-AMP => Fumarate. N6-(1,2-Dicarboxyethyl)-AMP <=> Fumarate + AMP (R01083, EC 4.3.2.2). Catalysed by adenylosuccinate lyase: purB (KGNDJEFE_02183).
* L-Aspartate => N-Carbamoyl-L-aspartate. Carbamoyl phosphate + L-Aspartate <=> Orthophosphate + N-Carbamoyl-L-aspartate (R01397, EC 2.1.3.2). Catalysed by aspartate carbamoyltransferase catalytic subunit: pyrB (KGNDJEFE_00372).
* L-Aspartate => N-(L-Arginino)succinate. ATP + L-Citrulline + L-Aspartate <=> AMP + Diphosphate + N-(L-Arginino)succinate (R01954, EC 6.3.4.5). Catalysed by argininosuccinate synthase: argG (KGNDJEFE_01450).
* N-(L-Arginino)succinate => Fumarate. N-(L-Arginino)succinate <=> Fumarate + L-Arginine (R01086, EC 4.3.2.1). Catalysed by argininosuccinate lyase: argH (KGNDJEFE_01882).
